# Pantothenate and CoA biosynthesis - Veillonella atypica
KEGG pathway vat00770
Organism: Veillonella atypica (Prokaryotes > Bacteria > other Bacillota > Veillonella)
Genes are placed on KEGG's reference pathway by orthology. The organism may not use every step.
Class: Metabolism > Metabolism of cofactors and vitamins

## Coenzyme A biosynthesis, pantothenate => CoA (module M00120, complete in this genome)
1) Pantothenate => D-4'-Phosphopantothenate. ATP + Pantothenate <=> ADP + D-4'-Phosphopantothenate (R03018, EC 2.7.1.33). Catalysed by type III pantothenate kinase: B7L28_02630.
2) D-4'-Phosphopantothenate => (R)-4'-Phosphopantothenoyl-L-cysteine. CTP + D-4'-Phosphopantothenate + L-Cysteine <=> CMP + Diphosphate + (R)-4'-Phosphopantothenoyl-L-cysteine (R04231, EC 6.3.2.5). Catalysed by phosphopantothenoylcysteine decarboxylase / phosphopantothenate---cysteine ligase: B7L28_04090.
3) (R)-4'-Phosphopantothenoyl-L-cysteine => Pantetheine 4'-phosphate. (R)-4'-Phosphopantothenoyl-L-cysteine <=> Pantetheine 4'-phosphate + CO2 (R03269, EC 4.1.1.36). Catalysed by phosphopantothenoylcysteine decarboxylase / phosphopantothenate---cysteine ligase: B7L28_04090.
4) Pantetheine 4'-phosphate <=> Dephospho-CoA. ATP + Pantetheine 4'-phosphate <=> Diphosphate + Dephospho-CoA (R03035, EC 2.7.7.3). Catalysed by pantetheine-phosphate adenylyltransferase: B7L28_04050.
5) Dephospho-CoA => CoA. ATP + Dephospho-CoA <=> ADP + CoA (R00130, EC 2.7.1.24). Catalysed by dephospho-CoA kinase: B7L28_03740.

## Further reactions
  L-Valine <=> 3-Methyl-2-oxobutanoic acid. L-Valine + 2-Oxoglutarate <=> 3-Methyl-2-oxobutanoic acid + L-Glutamate (R01214, EC 2.6.1.42). Catalysed by branched-chain amino acid aminotransferase: B7L28_03550.
  3-Aminopropanal => beta-Alanine. 3-Aminopropanal + NAD+ + H2O <=> beta-Alanine + NADH + H+ (R00904, EC 1.2.1.3). Catalysed by aldehyde dehydrogenase (NAD+): B7L28_07005.
  Pantetheine 4'-phosphate <=> Dephospho-CoA. Dephospho-CoA + H2O <=> Pantetheine 4'-phosphate + AMP (R03036, EC 3.6.1.9). Catalysed by nucleoside triphosphate diphosphatase: B7L28_06845.
  CoA + Apo-[acyl-carrier protein] => Acyl-carrier protein + Adenosine 3',5'-bisphosphate. CoA + Apo-[acyl-carrier protein] <=> Adenosine 3',5'-bisphosphate + Acyl-carrier protein (R01625, EC 2.7.8.7). Catalysed by holo-[acyl-carrier protein] synthase: B7L28_05120.
  Pyruvate => (S)-2-Acetolactate. (S)-2-Acetolactate + CO2 <=> 2 Pyruvate (R00226, EC 2.2.1.6). Catalysed by acetolactate synthase I/II/III large subunit: B7L28_06630, B7L28_07280; acetolactate synthase I/III small subunit: B7L28_06625, B7L28_07275.
  (S)-2-Acetolactate => (R)-2,3-Dihydroxy-3-methylbutanoate. (R)-2,3-Dihydroxy-3-methylbutanoate + NADP+ <=> (S)-2-Acetolactate + NADPH + H+ (R04439, EC 1.1.1.86). Catalysed by ketol-acid reductoisomerase: B7L28_07265.
  (R)-2,3-Dihydroxy-3-methylbutanoate => 3-Methyl-2-oxobutanoic acid. (R)-2,3-Dihydroxy-3-methylbutanoate <=> 3-Methyl-2-oxobutanoic acid + H2O (R04441, EC 4.2.1.9). Catalysed by dihydroxy-acid dehydratase: B7L28_07290.
  Pantetheine => Pantetheine 4'-phosphate. ATP + Pantetheine <=> ADP + Pantetheine 4'-phosphate (R02971, EC 2.7.1.33). Catalysed by type III pantothenate kinase: B7L28_02630.
  N-((R)-Pantothenoyl)-L-cysteine => (R)-4'-Phosphopantothenoyl-L-cysteine. ATP + N-((R)-Pantothenoyl)-L-cysteine <=> ADP + (R)-4'-Phosphopantothenoyl-L-cysteine (R04391, EC 2.7.1.33). Catalysed by type III pantothenate kinase: B7L28_02630.

## Modules complete in this genome
  Valine/isoleucine biosynthesis, pyruvate => valine / 2-oxobutanoate => isoleucine (M00019)
  Coenzyme A biosynthesis, pantothenate => CoA (M00120)
